L-serine biosynthesis in Flavihumibacter solisilvae

Class: Amino-acid biosynthesis. Proteins placed by automatic annotation (unreviewed entries).

Sub-pathway: L-serine from 3-phospho-D-glycerate
Step 1 of 3: phosphoglycerate dehydrogenase (EC 1.1.1.95); 2-oxoglutarate reductase (EC 1.1.1.399). Genes: OI18_15565 (A0A0C1ITN0)
  (2R)-3-phosphoglycerate + NAD(+) = 3-phosphooxypyruvate + NADH + H(+) [RHEA:12641]
  (R)-2-hydroxyglutarate + NAD(+) = 2-oxoglutarate + NADH + H(+) [RHEA:49612]
Step 2 of 3: phosphoserine transaminase (EC 2.6.1.52). Genes: serC (OI18_02330, A0A0C1L7B3)
  O-phospho-L-serine + 2-oxoglutarate = 3-phosphooxypyruvate + L-glutamate [RHEA:14329]
  4-(phosphooxy)-L-threonine + 2-oxoglutarate = (R)-3-hydroxy-2-oxo-4-phosphooxybutanoate + L-glutamate [RHEA:16573]
